Betaine biosynthesis via choline pathway in Balaenoptera acutorostrata

Class: Amine and polyamine biosynthesis. Proteins placed by automatic annotation (unreviewed entries).

Sub-pathway: betaine aldehyde from choline (cytochrome c reductase route)
Step 1 of 1: choline dehydrogenase (EC 1.1.99.1). Genes: CHDH (A0A383ZJ09)
  choline + A = betaine aldehyde + AH2 [RHEA:17433]
